A KEGG organism pathway
Organism: Tessaracoccus flavescens (Prokaryotes > Bacteria > Actinomycetota > Tessaracoccus)
Projected from a reference pathway through KEGG orthologs, so not all of it need apply to this organism.

Reactions
  L-Tyrosine <=> 3-(4-Hydroxyphenyl)pyruvate. L-Tyrosine + 2-Oxoglutarate <=> 3-(4-Hydroxyphenyl)pyruvate + L-Glutamate (R00734, EC 2.6.1.57, 2.6.1.9). Catalysed by histidinol-phosphate aminotransferase: BW733_16170; aromatic-amino-acid transaminase: BW733_15545.
  Tyramine => 4-Hydroxyphenylacetaldehyde. Tyramine + H2O + Oxygen <=> 4-Hydroxyphenylacetaldehyde + Ammonia + Hydrogen peroxide (R02382, EC 1.4.3.4). Catalysed by monoamine oxidase: BW733_04825.
  Maleylpyruvate <=> 3-Fumarylpyruvate (R03868, EC 5.2.1.4). Catalysed by maleylpyruvate isomerase: BW733_01965.
  Succinate semialdehyde => Succinate. Succinate semialdehyde + NAD+ + H2O <=> Succinate + NADH + H+ (R00713, EC 1.2.1.16). Catalysed by succinate-semialdehyde dehydrogenase / glutarate-semialdehyde dehydrogenase: BW733_05020.
  Succinate semialdehyde => Succinate. Succinate semialdehyde + NADP+ + H2O <=> Succinate + NADPH + H+ (R00714, EC 1.2.1.16, 1.2.1.79). Catalysed by succinate-semialdehyde dehydrogenase / glutarate-semialdehyde dehydrogenase: BW733_05020.
  Dopamine => 3,4-Dihydroxyphenylacetaldehyde. Dopamine + H2O + Oxygen <=> 3,4-Dihydroxyphenylacetaldehyde + Ammonia + Hydrogen peroxide (R04300, EC 1.4.3.4). Catalysed by monoamine oxidase: BW733_04825.
  3-Methoxytyramine => 3-Methoxy-4-hydroxyphenylacetaldehyde. 3-Methoxytyramine + H2O + Oxygen <=> 3-Methoxy-4-hydroxyphenylacetaldehyde + Hydrogen peroxide + Ammonia (R04890, EC 1.4.3.4). Catalysed by monoamine oxidase: BW733_04825.
  L-Noradrenaline => 3,4-Dihydroxymandelaldehyde. L-Noradrenaline + H2O + Oxygen <=> 3,4-Dihydroxymandelaldehyde + Ammonia + Hydrogen peroxide (R02532, EC 1.4.3.4). Catalysed by monoamine oxidase: BW733_04825.
  L-Normetanephrine => 3-Methoxy-4-hydroxyphenylglycolaldehyde. L-Normetanephrine + H2O + Oxygen <=> 3-Methoxy-4-hydroxyphenylglycolaldehyde + Ammonia + Hydrogen peroxide (R04893, EC 1.4.3.4). Catalysed by monoamine oxidase: BW733_04825.
  L-Adrenaline => 3,4-Dihydroxymandelaldehyde. L-Adrenaline + H2O + Oxygen <=> 3,4-Dihydroxymandelaldehyde + Methylamine + Hydrogen peroxide (R02919, EC 1.4.3.4). Catalysed by monoamine oxidase: BW733_04825.
  L-Metanephrine => 3-Methoxy-4-hydroxyphenylglycolaldehyde. L-Metanephrine + H2O + Oxygen <=> 3-Methoxy-4-hydroxyphenylglycolaldehyde + Hydrogen peroxide + Methylamine (R04894, EC 1.4.3.4). Catalysed by monoamine oxidase: BW733_04825.

Name of this pathway: Tyrosine metabolism - Tessaracoccus flavescens
KEGG pathway tfa00350
Class: Metabolism > Amino acid metabolism
